Thiamine diphosphate biosynthesis in Psychrobacillus lasiicapitis

Class: Cofactor biosynthesis. Proteins placed by automatic annotation (unreviewed entries).

Sub-pathway: 4-methyl-5-(2-phosphoethyl)-thiazole from 5-(2-hydroxyethyl)-4-methylthiazole
Step 1 of 1: hydroxyethylthiazole kinase (EC 2.7.1.50). Genes: thiM (FG382_18320, A0A544SWW9)
  5-(2-hydroxyethyl)-4-methylthiazole + ATP = 4-methyl-5-(2-phosphooxyethyl)-thiazole + ADP + H(+) [RHEA:24212]

Sub-pathway: thiamine phosphate from 4-amino-2-methyl-5-diphosphomethylpyrimidine and 4-methyl-5-(2-phosphoethyl)-thiazole
Step 1 of 1: thiamine phosphate synthase (EC 2.5.1.3). Genes: thiE (FG382_18315, A0A544SWW0)
  4-methyl-5-(2-phosphooxyethyl)-thiazole + 4-amino-2-methyl-5-(diphosphooxymethyl)pyrimidine + H(+) = thiamine phosphate + diphosphate [RHEA:22328]
  2-(2-carboxy-4-methylthiazol-5-yl)ethyl phosphate + 4-amino-2-methyl-5-(diphosphooxymethyl)pyrimidine + 2 H(+) = thiamine phosphate + CO2 + diphosphate [RHEA:47848]
  2-[(2R,5Z)-2-carboxy-4-methylthiazol-5(2H)-ylidene]ethyl phosphate + 4-amino-2-methyl-5-(diphosphooxymethyl)pyrimidine + 2 H(+) = thiamine phosphate + CO2 + diphosphate [RHEA:47844]

Not placed at a step:
Member: tRNA uracil 4-sulfurtransferase (EC 2.8.1.4). Genes: thiI (FG382_10225, A0A544T932)
  [ThiI sulfur-carrier protein]-S-sulfanyl-L-cysteine + a uridine in tRNA + 2 reduced [2Fe-2S]-[ferredoxin] + ATP + H(+) = [ThiI sulfur-carrier protein]-L-cysteine + a 4-thiouridine in tRNA + 2 oxidized [2Fe-2S]-[ferredoxin] + AMP + diphosphate [RHEA:24176]
  [ThiS sulfur-carrier protein]-C-terminal Gly-Gly-AMP + S-sulfanyl-L-cysteinyl-[cysteine desulfurase] + AH2 = [ThiS sulfur-carrier protein]-C-terminal-Gly-aminoethanethioate + L-cysteinyl-[cysteine desulfurase] + A + AMP + 2 H(+) [RHEA:43340]
Member: aminopyrimidine aminohydrolase (EC 3.5.99.2). Genes: tenA (FG382_18335, A0A544SWX8)
  4-amino-5-aminomethyl-2-methylpyrimidine + H2O = 4-amino-5-hydroxymethyl-2-methylpyrimidine + NH4(+) [RHEA:31799]
  thiamine + H2O = 5-(2-hydroxyethyl)-4-methylthiazole + 4-amino-5-hydroxymethyl-2-methylpyrimidine + H(+) [RHEA:17509]
